Biotin biosynthesis in Halalkalibaculum roseum

Class: Cofactor biosynthesis. Proteins placed by automatic annotation (unreviewed entries).

Sub-pathway: 7,8-diaminononanoate from 8-amino-7-oxononanoate (SAM route)
Step 1 of 1: adenosylmethionine--8-amino-7-oxononanoate transaminase (EC 2.6.1.62). Genes: bioA (G3570_06345, A0A6M1SYH9)
  (8S)-8-amino-7-oxononanoate + S-adenosyl-L-methionine = S-adenosyl-4-methylsulfanyl-2-oxobutanoate + (7R,8S)-7,8-diammoniononanoate [RHEA:16861]

Sub-pathway: biotin from 7,8-diaminononanoate
Step 1 of 2: dethiobiotin synthase (EC 6.3.3.3). Genes: bioD (G3570_06340, A0A6M1T7L1)
  (7R,8S)-7,8-diammoniononanoate + CO2 + ATP = (4R,5S)-dethiobiotin + ADP + phosphate + 3 H(+) [RHEA:15805]
  (7R,8S)-8-amino-7-(carboxyamino)nonanoate + ATP = (4R,5S)-dethiobiotin + ADP + phosphate + H(+) [RHEA:63684]
Step 2 of 2: biotin synthase (EC 2.8.1.6). Genes: bioB (G3570_06440, A0A6M1T7M6)
  (4R,5S)-dethiobiotin + (sulfur carrier)-SH + 2 reduced [2Fe-2S]-[ferredoxin] + 2 S-adenosyl-L-methionine = (sulfur carrier)-H + biotin + 2 5'-deoxyadenosine + 2 L-methionine + 2 oxidized [2Fe-2S]-[ferredoxin] [RHEA:22060]

Not placed at a step:
Member: 8-amino-7-oxononanoate synthase (EC 2.3.1.47). Genes: bioF (G3570_06325, A0A6M1STK9)
  6-carboxyhexanoyl-[ACP] + L-alanine + H(+) = (8S)-8-amino-7-oxononanoate + holo-[ACP] + CO2 [RHEA:42288]
